Organism: Aurantiacibacter xanthus. Proteins placed by automatic annotation (unreviewed entries).

Sub-pathway: L-tryptophan from chorismate
Step 1 of 5: anthranilate synthase (EC 4.1.3.27). Genes: trpE (D2V17_04180, A0A3A1PAZ5)
  chorismate + L-glutamine = anthranilate + pyruvate + L-glutamate + H(+) [RHEA:21732]
Step 2 of 5: anthranilate phosphoribosyltransferase (EC 2.4.2.18). Genes: trpD (D2V17_04610, A0A3A1P9G2)
  N-(5-phospho-beta-D-ribosyl)anthranilate + diphosphate = 5-phospho-alpha-D-ribose 1-diphosphate + anthranilate [RHEA:11768]
Step 3 of 5: phosphoribosylanthranilate isomerase (EC 5.3.1.24). Genes: trpF (D2V17_06945, A0A3A1P6Q7)
  N-(5-phospho-beta-D-ribosyl)anthranilate = 1-(2-carboxyphenylamino)-1-deoxy-D-ribulose 5-phosphate [RHEA:21540]
Step 4 of 5: indole-3-glycerol-phosphate synthase (EC 4.1.1.48). Genes: trpC (D2V17_04615, A0A3A1P9X8)
  1-(2-carboxyphenylamino)-1-deoxy-D-ribulose 5-phosphate + H(+) = (1S,2R)-1-C-(indol-3-yl)glycerol 3-phosphate + CO2 + H2O [RHEA:23476]
Step 5 of 5: tryptophan synthase (EC 4.2.1.20). Genes: trpA (D2V17_06955, A0A3A1P8S6), trpB (D2V17_06950, A0A3A1P9M1)
  (1S,2R)-1-C-(indol-3-yl)glycerol 3-phosphate + L-serine = D-glyceraldehyde 3-phosphate + L-tryptophan + H2O [RHEA:10532]

Pathway: L-tryptophan biosynthesis (amino-acid biosynthesis) in Aurantiacibacter xanthus.
